Organism: Avicennia marina
Source: MapMan bin assignment (PLAZA 5.0)

Genes assigned to this bin (2):
- MSTRG.22380
- MSTRG.24196

MapMan bin: Amino acid metabolism > biosynthesis > glutamate family > glutamate-derived amino acids > arginine > carbamoyl phosphate synthetase heterodimer > large subunit
Identifier: 4.1.1.1.2.1.1
Parent bin: Amino acid metabolism > biosynthesis > glutamate family > glutamate-derived amino acids > arginine > carbamoyl phosphate synthetase heterodimer
